EMBL GEMs Jannaschia donghaensis CECT 7802: Transport, extracellular
Organism: Jannaschia donghaensis CECT 7802
24 reactions and 15 genes.
The model file names no subsystems; reactions are grouped by the subsystem or pathway that their identifiers have in BiGG, VMH, KEGG or MetaCyc, so a group may be only a fragment of its pathway.

reaction | equation | compartment | EC | gene rule | PMID
Acetoacetate transport via proton symport | Acetoacetate [extracellular space] + H+ [extracellular space] ⇌ Acetoacetate [cytosol] + H+ [cytosol] | several | - | WP_055084881.1 | -
Acetaldehyde reversible transport | Acetaldehyde [extracellular space] ⇌ Acetaldehyde [cytosol] | several | - | none (spontaneous) | -
L alanine reversible transport via proton symport | L-Alanine [extracellular space] + H+ [extracellular space] ⇌ L-Alanine [cytosol] + H+ [cytosol] | several | - | WP_055085329.1 | -
D arabinose reversible transport | D Arabinose [extracellular space] ⇌ D Arabinose [cytosol] | several | - | - | -
Butyrate transport via proton symport, reversible | Butyrate (n-C4:0) [extracellular space] + H+ [extracellular space] ⇌ Butyrate (n-C4:0) [cytosol] + H+ [cytosol] | several | - | WP_055084881.1 | -
Benzoate transport (diffusion) | Benzoate [extracellular space] ⇌ Benzoate [cytosol] | several | - | none (spontaneous) | -
Choline transport via proton symport | Choline [extracellular space] + H+ [extracellular space] ⇌ Choline [cytosol] + H+ [cytosol] | several | - | WP_055084889.1 | -
CO2 transporter via diffusion | CO2 [extracellular space] ⇌ CO2 [cytosol] | several | - | none (spontaneous) | -
Deoxyribose transport via ABC system | ATP [cytosol] + H2O [cytosol] + Deoxyribose [extracellular space] → ADP [cytosol] + H+ [cytosol] + Phosphate [cytosol] + Deoxyribose [cytosol] | several | - | - | -
Ethanolamine transport via diffusion  extracellular | Ethanolamine [extracellular space] ⇌ Ethanolamine [cytosol] | several | - | - | -
Ethanol reversible transport | Ethanol [extracellular space] ⇌ Ethanol [cytosol] | several | - | - | -
H2O transport via diffusion | H2O [extracellular space] ⇌ H2O [cytosol] | several | - | none (spontaneous) | -
H2St | Hydrogen sulfide [extracellular space] ⇌ Hydrogen sulfide [cytosol] | several | - | none (spontaneous) | -
L-idonate transport via proton symport, reversible | H+ [extracellular space] + L-Idonate [extracellular space] ⇌ H+ [cytosol] + L-Idonate [cytosol] | several | 3.6.3 | - | -
Potassium reversible transport  via proton symport | H+ [extracellular space] + Potassium [extracellular space] → H+ [cytosol] + Potassium [cytosol] | several | - | WP_055085477.1 | -
Lactose transport via proton symport | H+ [extracellular space] + Lactose [extracellular space] ⇌ H+ [cytosol] + Lactose [cytosol] | several | - | - | -
Melibiose transport in via symport | H+ [extracellular space] + Melibiose [extracellular space] → H+ [cytosol] + Melibiose [cytosol] | several | - | - | -
Sodium proton antiporter  HNA is 11 | Sodium [cytosol] + H+ [extracellular space] → H+ [cytosol] + Sodium [extracellular space] | several | - | WP_055083393.1 or WP_055084529.1 or WP_055084531.1 or WP_055084533.1 or WP_055084535.1 or WP_055084537.1 or WP_055084539.1 or WP_055084857.1 | -
Ammonia reversible transport | Ammonium [extracellular space] ⇌ Ammonium [cytosol] | several | - | WP_055083110.1 (can also be spontaneous) | -
NMN transport via NMN glycohydrolase | H2O [cytosol] + NMN [extracellular space] → H+ [cytosol] + Nicotinamide [cytosol] + Alpha-D-Ribose 5-phosphate [cytosol] | several | 3.2.2.14 | - | -
O2 transport  diffusion | O2 [extracellular space] ⇌ O2 [cytosol] | several | - | none (spontaneous) | -
Pantothenate sodium symporter | Sodium [extracellular space] + (R)-Pantothenate [extracellular space] ⇌ Sodium [cytosol] + (R)-Pantothenate [cytosol] | several | - | - | -
SO4t4 2 | 2 Sodium [extracellular space] + Sulfate [extracellular space] → 2 Sodium [cytosol] + Sulfate [cytosol] | several | - | WP_055087057.1 | -
Spermidine transport out via proton antiport | Spermidine [cytosol] + H+ [extracellular space] → H+ [cytosol] + Spermidine [extracellular space] | several | - | WP_055082070.1 | -